Organism: Zymoseptoria tritici IPO323. Proteins placed by automatic annotation (unreviewed entries).

Sub-pathway: L-serine from 3-phospho-D-glycerate
Step 1 of 3: phosphoglycerate dehydrogenase (EC 1.1.1.95). Genes: MYCGRDRAFT_66656 (F9X171)
  (2R)-3-phosphoglycerate + NAD(+) = 3-phosphooxypyruvate + NADH + H(+) [RHEA:12641]
Step 1 of 3: phosphoglycerate dehydrogenase (EC 1.1.1.95); 2-oxoglutarate reductase (EC 1.1.1.399). Genes: MYCGRDRAFT_105609 (F9XHB9)
  (2R)-3-phosphoglycerate + NAD(+) = 3-phosphooxypyruvate + NADH + H(+) [RHEA:12641]
  (R)-2-hydroxyglutarate + NAD(+) = 2-oxoglutarate + NADH + H(+) [RHEA:49612]
Step 2 of 3: phosphoserine transaminase (EC 2.6.1.52). Genes: MYCGRDRAFT_55454 (F9X2D4)
  O-phospho-L-serine + 2-oxoglutarate = 3-phosphooxypyruvate + L-glutamate [RHEA:14329]
  4-(phosphooxy)-L-threonine + 2-oxoglutarate = (R)-3-hydroxy-2-oxo-4-phosphooxybutanoate + L-glutamate [RHEA:16573]

Not placed at a step:
Other members. Genes: MYCGRDRAFT_106539 (F9XQB3)

Pathway: L-serine biosynthesis (amino-acid biosynthesis) in Zymoseptoria tritici IPO323.
